CDP-diacylglycerol biosynthesis in Onchocerca flexuosa

Class: Phospholipid metabolism. Proteins placed by automatic annotation (unreviewed entries).

Sub-pathway: CDP-diacylglycerol from sn-glycerol 3-phosphate
Step 3 of 3: phosphatidate cytidylyltransferase (EC 2.7.7.41). Genes: OFLC_LOCUS3462 (A0A183H7J9), X798_05669 (A0A238BPQ2)
  a 1,2-diacyl-sn-glycero-3-phosphate + CTP + H(+) = a CDP-1,2-diacyl-sn-glycerol + diphosphate [RHEA:16229]

Not placed at a step:
Other members. Genes: OFLC_LOCUS13570 (A0A183I1F8), X798_00550 (A0A238C6T7)
